Organism: Hordeum vulgare
Source: MapMan bin assignment (PLAZA 5.0)

Genes assigned to this bin (1):
- Horvu_MOREX_Un01G093400

MapMan bin: Photosynthesis > photophosphorylation > ATP synthase complex > peripheral CF1 subcomplex > subunit epsilon
Identifier: 1.1.9.2.5
Parent bin: Photosynthesis > photophosphorylation > ATP synthase complex > peripheral CF1 subcomplex
